Pseudomonas aeruginosa SCAID PHRX1-2019
=======================================

Carbohydrate-active enzymes of this genome, by CAZy family (locus or protein name [GenBank protein]).
Taxonomy ID: 287
Lineage: cellular organisms; Bacteria; Pseudomonadati; Pseudomonadota; Gammaproteobacteria; Pseudomonadales; Pseudomonadaceae; Pseudomonas; group; Pseudomonas aeruginosa
Glycoside Hydrolases (GH) in 31 proteins; GlycosylTransferases (GT) in 47 proteins; Polysaccharide Lyases (PL) in 3 proteins; Carbohydrate Esterases (CE) in 4 proteins; Auxiliary Activitys (AA) in 1 proteins; Carbohydrate-Binding Modules (CBM) in 12 proteins

GH3 (2): HP562_02625 (BglX) [QKE66278.1]; HP562_25060 (NagZ) [QKE70369.1]
GH13 (4): HP562_00465 [QKE65893.1]; HP562_00410 [QKE65882.1]; HP562_00460 (TreS) [QKE65892.1]; HP562_00280 (fragment) [QKE65857.1]
GH17+GT2 (1): HP562_05465 [QKE66799.1]
GH18+CBM12 (1): HP562_28890 [QKE71039.1]
GH19 (2): HP562_27240 [QKE70758.1]; HP562_18395 [QKE69143.1]
GH23 (4): HP562_25770 [QKE70496.1]; HP562_24985 [QKE70354.1]; HP562_21265 (MltF) [QKE69663.1]; HP562_06485 [QKE66983.1]
GH37 (1): HP562_28305 (TreA) [QKE70936.1]
GH39 (1): HP562_29210 [QKE71097.1]
GH50 (1): HP562_06095 [QKE66914.1]
GH73 (1): HP562_05890 (FlgJ) [QKE66873.1]
GH77 (1): HP562_00405 (MalQ) [QKE65881.1]
GH102 (1): HP562_05160 [QKE66740.1]
GH103 (3): HP562_09195 (MltB) [QKE67471.1]; HP562_20085 [QKE69442.1]; HP562_05425 [QKE66791.1]
GH166+CE21 (1): HP562_24760 [QKE70312.1]
GH186 (1): HP562_12605 [QKE68092.1]
GHnc (3): HP562_29245 [QKE71104.1]; HP562_25275 (MltG) [QKE70408.1]; HP562_20050 [QKE69435.1]
GT1 (1): HP562_22610 [QKE69919.1]
GT2 (10): HP562_29230 [QKE71101.1]; HP562_22400 [QKE69877.1]; HP562_08155 [QKE67284.1]; HP562_05860 [QKE66870.1]; HP562_22340 (ArnC) [QKE69865.1]; HP562_11195 [QKE67829.1]; HP562_24310 [QKE70236.1]; HP562_12215 [QKE68017.1]; HP562_04765 [QKE66671.1]; HP562_12600 (MdoH) [QKE68091.1]
GT4 (17): HP562_29205 [QKE71096.1]; HP562_04790 [QKE71139.1]; HP562_29215 [QKE71098.1]; HP562_29200 [QKE71095.1]; HP562_14575 [QKE68445.1]; HP562_07420 [QKE67150.1]; HP562_23990 [QKE70176.1]; HP562_04770 [QKE66672.1]; HP562_14535 [QKE68437.1]; HP562_08510 [QKE67344.1]; HP562_24785 (PelF) [QKE70317.1]; HP562_12265 [QKE68027.1]; HP562_24335 [QKE70241.1]; HP562_14540 [QKE68438.1]; HP562_14545 [QKE68439.1]; HP562_12235 [QKE68021.1]; HP562_04760 [QKE66670.1]
GT5 (1): HP562_00395 (GlgA) [QKE65879.1]
GT9 (3): HP562_12270 (WaaC) [QKE68028.1]; HP562_07515 [QKE67166.1]; HP562_12275 (WaaF) [QKE68029.1]
GT19 (1): HP562_21880 (LpxB) [QKE69781.1]
GT28 (1): HP562_09030 (MurG) [QKE67442.1]
GT30 (1): HP562_12155 [QKE68005.1]
GT35 (1): HP562_00505 [QKE65901.1]
GT51 (3): HP562_17135 (MtgA) [QKE68910.1]; HP562_10580 (MrcB) [QKE67716.1]; HP562_12440 [QKE68059.1]
GT83 (1): HP562_22325 (ArnT) [QKE69862.1]
GT104 (1): HP562_25840 (EarP) [QKE70508.1]
GT119 (2): HP562_09035 (FtsW) [QKE67443.1]; HP562_20040 (RodA) [QKE71228.1]
GT121 (1): HP562_12210 [QKE68016.1]
GT126 (1): HP562_24305 [QKE70235.1]
GTnc (1): HP562_24315 [QKE70237.1]
PL5 (1): HP562_22370 [QKE69871.1]
PL7 (2): HP562_02335 [QKE66225.1]; HP562_05445 [QKE66795.1]
CE4 (1): HP562_04105 (PuuE) [QKE66554.1]
CE9 (1): HP562_21300 (NagA) [QKE69669.1]
CE11 (1): HP562_09000 [QKE67436.1]
AA10+CBM73 (1): HP562_07370 (CbpD) [QKE67140.1]
CBM48+GH13 (3): HP562_00420 (GlgX) [QKE65884.1]; HP562_00400 (TreZ) [QKE65880.1]; HP562_00455 (GlgB) [QKE65891.1]
CBM50 (5): HP562_13120 (LysM) [QKE68185.1]; HP562_11945 [QKE67965.1]; HP562_11820 [QKE67947.1]; HP562_21980 [QKE69799.1]; HP562_15250 [QKE68570.1]
CBMnc+CBM22 (1): HP562_26200 [QKE70574.1]